# Nitrotoluene degradation - Winslowiella toletana
KEGG pathway eto00633
Organism: Winslowiella toletana (Prokaryotes > Bacteria > Enterobacteria > Winslowiella)
Genes are placed on KEGG's reference pathway by orthology. The organism may not use every step.
Class: Metabolism > Xenobiotics biodegradation and metabolism

## Reactions
Trinitrotoluene => 4-Hydroxylamino-2,6-dinitrotoluene. Trinitrotoluene + 2 NADPH + 2 H+ <=> 4-Hydroxylamino-2,6-dinitrotoluene + 2 NADP+ + H2O (R08014, EC 1.-.-.-). Catalysed by nitroreductase: nfsA (RIN69_08055); N-ethylmaleimide reductase: RIN69_10040, RIN69_10765.
Trinitrotoluene => 4-Hydroxylamino-2,6-dinitrotoluene. Trinitrotoluene + 2 NADH + 2 H+ <=> 4-Hydroxylamino-2,6-dinitrotoluene + 2 NAD+ + H2O (R08017, EC 1.-.-.-). Catalysed by nitroreductase: nfsA; N-ethylmaleimide reductase: RIN69_10040, RIN69_10765.
Trinitrotoluene => 2-Hydroxylamino-4,6-dinitrotoluene. Trinitrotoluene + 2 NADH + 2 H+ <=> 2-Hydroxylamino-4,6-dinitrotoluene + 2 NAD+ + H2O (R08042, EC 1.-.-.-). Catalysed by nitroreductase: nfsA; N-ethylmaleimide reductase: RIN69_10040, RIN69_10765.
